Organism: Homo sapiens
Evidence: text mining, prediction, high-throughput screens or automatic expansion of pathway diagrams; not curated as such by hand

Text-mined or predicted regulation:
Transcription factors without a cited paper, each regulates transcription of [this gene product]: TAL1 [ENCODE]

Target: hsa-miR-194-3p
Identifier: MIMAT0004671